Organism: Dickeya fangzhongdai. Proteins placed by automatic annotation (unreviewed entries).

Sub-pathway: XMP from xanthine
Step 1 of 1: xanthine phosphoribosyltransferase (EC 2.4.2.22); hypoxanthine phosphoribosyltransferase (EC 2.4.2.8). Genes: gpt (CVE23_17310, A0A2K8QS49)
  XMP + diphosphate = xanthine + 5-phospho-alpha-D-ribose 1-diphosphate [RHEA:10800]
  GMP + diphosphate = guanine + 5-phospho-alpha-D-ribose 1-diphosphate [RHEA:25424]
  IMP + diphosphate = hypoxanthine + 5-phospho-alpha-D-ribose 1-diphosphate [RHEA:17973]

Pathway: XMP biosynthesis via salvage pathway (purine metabolism) in Dickeya fangzhongdai.
